CDP-diacylglycerol biosynthesis in Bradyrhizobium macuxiense

Class: Phospholipid metabolism. Proteins placed by automatic annotation (unreviewed entries).

Sub-pathway: CDP-diacylglycerol from sn-glycerol 3-phosphate
Step 3 of 3: phosphatidate cytidylyltransferase (EC 2.7.7.41). Genes: AS156_39015 (A0A109JY82), FBZ93_103445 (A0A560MCU6)
  a 1,2-diacyl-sn-glycero-3-phosphate + CTP + H(+) = a CDP-1,2-diacyl-sn-glycerol + diphosphate [RHEA:16229]
